# Coenzyme metabolism > chlorophyll metabolism > chlorophyll homeostasis > regulatory factor (BCM)

Organism: Calamus simplicifolius
Source: MapMan bin assignment (PLAZA 5.0)

Genes assigned to this bin (2):
- CALSI_Maker00040850
- CALSI_Maker00042941

Identifier: 7.13.3.1
Parent bin: Coenzyme metabolism > chlorophyll metabolism > chlorophyll homeostasis
